Pathway: Lipoic acid metabolism - Streptomyces laculatispora
KEGG pathway slai00785
Organism: Streptomyces laculatispora (Prokaryotes > Bacteria > Actinomycetota > Streptomyces)
The steps and any description are KEGG's general ones. This genome's genes are matched to them by orthology.
Only part of this genome's gene assignments is listed here.
Class: Metabolism > Metabolism of cofactors and vitamins

[Pyruvate oxidation, pyruvate => acetyl-CoA (module M00307, complete in this genome)]
1) Pyruvate + Thiamin diphosphate => 2-(alpha-Hydroxyethyl)thiamine diphosphate. Pyruvate + Thiamin diphosphate <=> 2-(alpha-Hydroxyethyl)thiamine diphosphate + CO2 (R00014, EC 1.2.4.1). Catalysed by pyruvate dehydrogenase E1 component: aceE (P8A22_27220), aceE (P8A22_28320).
2) 2-(alpha-Hydroxyethyl)thiamine diphosphate + Enzyme N6-(lipoyl)lysine <=> [Dihydrolipoyllysine-residue acetyltransferase] S-acetyldihydrolipoyllysine + Thiamin diphosphate (R03270, EC 1.2.4.1). Catalysed by pyruvate dehydrogenase E1 component: aceE.
3) [Dihydrolipoyllysine-residue acetyltransferase] S-acetyldihydrolipoyllysine => Acetyl-CoA + Enzyme N6-(dihydrolipoyl)lysine. Acetyl-CoA + Enzyme N6-(dihydrolipoyl)lysine <=> CoA + [Dihydrolipoyllysine-residue acetyltransferase] S-acetyldihydrolipoyllysine (R02569, EC 2.3.1.12). Catalysed by pyruvate dehydrogenase E2 component (dihydrolipoyllysine-residue acetyltransferase): sucB (P8A22_28330).
Alternative to steps 1-3: Pyruvate => Acetyl-CoA. Pyruvate + CoA + NAD+ <=> Acetyl-CoA + CO2 + NADH + H+ (R00209, EC 1.2.1.104). Catalysed by pyruvate dehydrogenase E1 component: aceE; dihydrolipoyl dehydrogenase: lpdA (P8A22_28335); pyruvate dehydrogenase E2 component (dihydrolipoyllysine-residue acetyltransferase): sucB.
4) Enzyme N6-(dihydrolipoyl)lysine <=> Enzyme N6-(lipoyl)lysine. Enzyme N6-(dihydrolipoyl)lysine + NAD+ <=> Enzyme N6-(lipoyl)lysine + NADH + H+ (R07618, EC 1.8.1.4). Catalysed by dihydrolipoyl dehydrogenase: lpdA.

[Lipoic acid biosynthesis, plants and bacteria, octanoyl-ACP => dihydrolipoyl-E2/H (module M00881, complete in this genome)]
1) Octanoyl-[acp] => [Lipoyl-carrier protein E2]-N6-octanoyl-L-lysine. Octanoyl-[acp] + Lipoyl-carrier protein E2 <=> [Lipoyl-carrier protein E2]-N6-octanoyl-L-lysine + Acyl-carrier protein (R12427, EC 2.3.1.181). Catalysed by lipoyl(octanoyl) transferase: lipB (P8A22_28275).
2) [Lipoyl-carrier protein E2]-N6-octanoyl-L-lysine => Enzyme N6-(dihydrolipoyl)lysine. [Lipoyl-carrier protein E2]-N6-octanoyl-L-lysine + [Fe-S] cluster scaffold protein carrying a [4Fe-4S]2+ cluster + 2 S-Adenosyl-L-methionine + 2 Reduced [2Fe-2S] ferredoxin + 8 H+ <=> Enzyme N6-(dihydrolipoyl)lysine + [Fe-S] cluster scaffold protein + 2 Hydrogen sulfide + 4 Fe2+ + 2 L-Methionine + 2 5'-Deoxyadenosine + 2 Oxidized [2Fe-2S] ferredoxin (R12423, EC 2.8.1.8). Catalysed by lipoyl synthase: lipA (P8A22_28270).
3) From the substrate of step 1: Octanoyl-[acp] => [Glycine cleavage system H]-N6-octanoyl-L-lysine. Octanoyl-[acp] + Glycine cleavage system H <=> [Glycine cleavage system H]-N6-octanoyl-L-lysine + Acyl-carrier protein (R12428, EC 2.3.1.181). Catalysed by lipoyl(octanoyl) transferase: lipB.
4) [Glycine cleavage system H]-N6-octanoyl-L-lysine => Dihydrolipoylprotein. [Glycine cleavage system H]-N6-octanoyl-L-lysine + [Fe-S] cluster scaffold protein carrying a [4Fe-4S]2+ cluster + 2 S-Adenosyl-L-methionine + 2 Reduced [2Fe-2S] ferredoxin + 8 H+ <=> Dihydrolipoylprotein + [Fe-S] cluster scaffold protein + 2 Hydrogen sulfide + 4 Fe2+ + 2 L-Methionine + 2 5'-Deoxyadenosine + 2 Oxidized [2Fe-2S] ferredoxin (R12424, EC 2.8.1.8). Catalysed by lipoyl synthase: lipA.

[Glycine cleavage system (module M00621, complete in this genome)]
1) Glycine + Lipoylprotein <=> [Protein]-S8-aminomethyldihydrolipoyllysine + CO2 (R03425, EC 1.4.4.2). Catalysed by glycine cleavage system P protein (glycine dehydrogenase): gcvP (P8A22_33210).
2) [Protein]-S8-aminomethyldihydrolipoyllysine + Tetrahydrofolate <=> Dihydrolipoylprotein + 5,10-Methylenetetrahydrofolate + Ammonia (R04125, EC 2.1.2.10). Catalysed by glycine cleavage system T protein (aminomethyltransferase): gcvT (P8A22_11250).
3) Dihydrolipoylprotein <=> Lipoylprotein. Dihydrolipoylprotein + NAD+ <=> Lipoylprotein + NADH + H+ (R03815, EC 1.8.1.4). Catalysed by dihydrolipoyl dehydrogenase: lpdA.
4) From the substrate of step 2: Glycine + Tetrahydrofolate => Ammonia + 5,10-Methylenetetrahydrofolate. Glycine + Tetrahydrofolate + NAD+ <=> 5,10-Methylenetetrahydrofolate + Ammonia + CO2 + NADH + H+ (R01221, EC 1.4.1.27). Catalysed by glycine cleavage system P protein (glycine dehydrogenase): gcvP; dihydrolipoyl dehydrogenase: lpdA; glycine cleavage system T protein (aminomethyltransferase): gcvT; glycine cleavage system H protein: gcvH (P8A22_11255).

[Further reactions]
2-Oxoglutarate + Thiamin diphosphate => 3-Carboxy-1-hydroxypropyl-ThPP. 2-Oxoglutarate + Thiamin diphosphate <=> 3-Carboxy-1-hydroxypropyl-ThPP + CO2 (R00621, EC 1.2.4.2). Catalysed by multifunctional 2-oxoglutarate metabolism enzyme: P8A22_12285.
3-Carboxy-1-hydroxypropyl-ThPP + Enzyme N6-(lipoyl)lysine <=> [Dihydrolipoyllysine-residue succinyltransferase] S-succinyldihydrolipoyllysine + Thiamin diphosphate (R03316, EC 1.2.4.2). Catalysed by multifunctional 2-oxoglutarate metabolism enzyme: P8A22_12285.
Links Thiamin diphosphate + 3-Methyl-2-oxobutanoic acid and 2-Methyl-1-hydroxypropyl-ThPP. 3-Methyl-2-oxobutanoic acid + Thiamin diphosphate <=> 2-Methyl-1-hydroxypropyl-ThPP + CO2 (R07599, EC 1.2.4.4). Catalysed by 2-oxoisovalerate dehydrogenase E1 component subunit alpha: pdhA (P8A22_19905), pdhA (P8A22_19990); 2-oxoisovalerate dehydrogenase E1 component subunit beta: P8A22_19910.
Links 2-Methyl-1-hydroxypropyl-ThPP + Enzyme N6-(lipoyl)lysine and Thiamin diphosphate + [Dihydrolipoyllysine-residue (2-methylpropanoyl)transferase] S-(2-methylpropanoyl)dihydrolipoyllysine. 2-Methyl-1-hydroxypropyl-ThPP + Enzyme N6-(lipoyl)lysine <=> [Dihydrolipoyllysine-residue (2-methylpropanoyl)transferase] S-(2-methylpropanoyl)dihydrolipoyllysine + Thiamin diphosphate (R07600, EC 1.2.4.4). Catalysed by 2-oxoisovalerate dehydrogenase E1 component subunit alpha: pdhA; 2-oxoisovalerate dehydrogenase E1 component subunit beta: P8A22_19910.
Links Thiamin diphosphate + 4-Methyl-2-oxopentanoate and 3-Methyl-1-hydroxybutyl-ThPP. 4-Methyl-2-oxopentanoate + Thiamin diphosphate <=> 3-Methyl-1-hydroxybutyl-ThPP + CO2 (R07601, EC 1.2.4.4). Catalysed by 2-oxoisovalerate dehydrogenase E1 component subunit alpha: pdhA; 2-oxoisovalerate dehydrogenase E1 component subunit beta: P8A22_19910.
Links 3-Methyl-1-hydroxybutyl-ThPP + Enzyme N6-(lipoyl)lysine and Thiamin diphosphate + [Dihydrolipoyllysine-residue (2-methylpropanoyl)transferase] S-(3-methylbutanoyl)dihydrolipoyllysine. 3-Methyl-1-hydroxybutyl-ThPP + Enzyme N6-(lipoyl)lysine <=> [Dihydrolipoyllysine-residue (2-methylpropanoyl)transferase] S-(3-methylbutanoyl)dihydrolipoyllysine + Thiamin diphosphate (R07602, EC 1.2.4.4). Catalysed by 2-oxoisovalerate dehydrogenase E1 component subunit alpha: pdhA; 2-oxoisovalerate dehydrogenase E1 component subunit beta: P8A22_19910.
Links Thiamin diphosphate + (S)-3-Methyl-2-oxopentanoic acid and 2-Methyl-1-hydroxybutyl-ThPP. (S)-3-Methyl-2-oxopentanoic acid + Thiamin diphosphate <=> 2-Methyl-1-hydroxybutyl-ThPP + CO2 (R07603, EC 1.2.4.4). Catalysed by 2-oxoisovalerate dehydrogenase E1 component subunit alpha: pdhA; 2-oxoisovalerate dehydrogenase E1 component subunit beta: P8A22_19910.
Links 2-Methyl-1-hydroxybutyl-ThPP + Enzyme N6-(lipoyl)lysine and Thiamin diphosphate + [Dihydrolipoyllysine-residue (2-methylpropanoyl)transferase] S-(2-methylbutanoyl)dihydrolipoyllysine. 2-Methyl-1-hydroxybutyl-ThPP + Enzyme N6-(lipoyl)lysine <=> [Dihydrolipoyllysine-residue (2-methylpropanoyl)transferase] S-(2-methylbutanoyl)dihydrolipoyllysine + Thiamin diphosphate (R07604, EC 1.2.4.4). Catalysed by 2-oxoisovalerate dehydrogenase E1 component subunit alpha: pdhA; 2-oxoisovalerate dehydrogenase E1 component subunit beta: P8A22_19910.
[Dihydrolipoyllysine-residue succinyltransferase] S-succinyldihydrolipoyllysine => Succinyl-CoA + Enzyme N6-(dihydrolipoyl)lysine. Succinyl-CoA + Enzyme N6-(dihydrolipoyl)lysine <=> CoA + [Dihydrolipoyllysine-residue succinyltransferase] S-succinyldihydrolipoyllysine (R02570, EC 2.3.1.61). Catalysed by multifunctional 2-oxoglutarate metabolism enzyme: P8A22_12285.
(R)-Lipoate => Lipoyl-AMP. ATP + (R)-Lipoate <=> Diphosphate + Lipoyl-AMP (R07770, EC 6.3.1.20). Catalysed by lipoate---protein ligase: P8A22_05895.
Octanoic acid => [Lipoyl-carrier protein E2]-N6-octanoyl-L-lysine. ATP + Octanoic acid + Lipoyl-carrier protein E2 <=> [Lipoyl-carrier protein E2]-N6-octanoyl-L-lysine + AMP + Diphosphate (R12429, EC 6.3.1.20). Catalysed by lipoate---protein ligase: P8A22_05895.
(R)-Lipoate => Lipoylprotein. ATP + (R)-Lipoate + Glycine cleavage system H <=> Lipoylprotein + AMP + Diphosphate (R12433, EC 6.3.1.20). Catalysed by lipoate---protein ligase: P8A22_05895.
Dihydrolipoate => Dihydrolipoyl-AMP. ATP + Dihydrolipoate <=> Dihydrolipoyl-AMP + Diphosphate (R12434). Catalysed by lipoate---protein ligase: P8A22_05895.
(R)-Lipoate => Enzyme N6-(lipoyl)lysine. ATP + (R)-Lipoate + Lipoyl-carrier protein E2 <=> Enzyme N6-(lipoyl)lysine + AMP + Diphosphate (R12449, EC 6.3.1.20). Catalysed by lipoate---protein ligase: P8A22_05895.

[Modules complete in this genome]
Glycine cleavage system (M00621)
Pyruvate oxidation, pyruvate => acetyl-CoA (M00307)
Lipoic acid biosynthesis, plants and bacteria, octanoyl-ACP => dihydrolipoyl-E2/H (M00881)
